GMP biosynthesis via salvage pathway in Haematobacter massiliensis

Class: Purine metabolism. Proteins placed by automatic annotation (unreviewed entries).

Sub-pathway: GMP from guanine
Step 1 of 1: hypoxanthine phosphoribosyltransferase (EC 2.4.2.8); xanthine phosphoribosyltransferase (EC 2.4.2.22). Genes: gpt (CN97_01175, A0A086XZA1)
  IMP + diphosphate = hypoxanthine + 5-phospho-alpha-D-ribose 1-diphosphate [RHEA:17973]
  GMP + diphosphate = guanine + 5-phospho-alpha-D-ribose 1-diphosphate [RHEA:25424]
  XMP + diphosphate = xanthine + 5-phospho-alpha-D-ribose 1-diphosphate [RHEA:10800]
